MapMan bin: RNA processing > pre-RNA splicing > spliceosome assembly and disassembly > RNA helicase activities > RNA helicase (Prp16)
Species: Marchantia polymorpha
Database: MapMan bin assignment (MapMan store resource 538)
Identifier: 16.1.5.1.5
Parent bin: RNA processing > pre-RNA splicing > spliceosome assembly and disassembly > RNA helicase activities

Genes assigned to this bin (1):
- mapoly0074s0050
